A KEGG organism pathway
Organism: Passer montanus (Eurasian tree sparrow) (Eukaryotes > Animals > Birds > Passeriformes)
Genes are placed on KEGG's reference pathway by orthology. The organism may not use every step.

Interactions and regulation (reference wiring, genes placed by orthology):
- Key: -> activation, -| inhibition, => induced expression, =| repressed expression, --- binding, -+- dissociation, ..> indirect effect, -/- lost interaction, ... state change.
- RSPO1 group (RSPO1, RSPO2, RSPO3, RSPO4) is linked to LGR4/LGR5/LGR6 (relation type not given)
- RSPO1 group -| RNF43; ZNRF3
- ZNRF3 -| FZD2 group (FZD2, FZD3, FZD4, FZD5, FZD8, FZD6, FZD1, FZD7, FZD10, FZD9)
- FZD2 group ..> DVL3/DVL1
- DVL3/DVL1 -| GSK3B
- DVL3/DVL1 --- CSNK2A1/CSNK2A2
- GSK3B --- 120500845 [FRAT2]
- GSK3B -| CTNNB1 (phosphorylation)
- 120500845 [FRAT2] --- DVL3/DVL1
- CTNNB1 -> TCF7 group (TCF7, TCF7L1, TCF7L2, LEF1)
- TCF7 group => MYC; JUN; CCND1/CCND2/CCND3; PPARD; 120506744 [MMP7]
- RNF43 -| FZD2 group
- PORCN -> WNT2B group (WNT2B, WNT2, WNT3, WNT3A, WNT4, WNT5A, WNT5B, WNT6, WNT7B, WNT7A, WNT8A, WNT8B, WNT9B, WNT9A, WNT10A, WNT11, WNT16, WNT1, 120508698 [WNT11])
- WNT2B group -> FZD2 group; LRP6/LRP5
- LRP6/LRP5 --- FZD2 group
- CER1 -| WNT2B group
- NOTUM -| WNT2B group
- SERPINF1 -| LRP6/LRP5
- SFRP1 group (SFRP1, SFRP2, FRZB, SFRP4, SFRP5) -| WNT2B group; FZD2 group
- CXXC4/120498148 [IDAX] -| DVL3/DVL1
- PRKACB --- PSEN1
- PRKACB -| GSK3B
- PRKACB phosphorylates CTNNB1
- PSEN1 -> CTNNB1
- CSNK1A1 --- AXIN1/AXIN2; CTNNB1
- AXIN1/AXIN2 --- CSNK1E; DVL3/DVL1; GSK3B; APC/APC2; CTNNB1
- APC/APC2 --- CTNNB1; DVL3/DVL1
- LZTS2 -| CTNNB1
- MAP3K7 phosphorylates NLK
- NLK -| TCF7 group (phosphorylation)
- SIRT1 -| CTNNB1
- RUVBL1 --- TCF7 group; CTNNB1
- SMAD4/120501908 [SMAD4] -> TCF7 group
- EP300/CREBBP --- TCF7 group
- WIF1 -| WNT2B group
- DKK2/DKK1 -| LRP6/LRP5
- SOST -| LRP6/LRP5
- BAMBI -> LRP6/LRP5; FZD2 group (binding/association)
- BAMBI -> DVL3/DVL1
- APCDD1/APCDD1L -| WNT2B group; LRP6/LRP5
- NKD1 -> DVL3/DVL1
- NKD1 -| DVL3/DVL1
- DVL3/DVL1 ..> RAC1/RAC2/RAC3
- DVL3/DVL1 --- VANGL2/VANGL1; PRICKLE2/PRICKLE1
- PRICKLE2/PRICKLE1 --- VANGL2/VANGL1
- RAC1/RAC2/RAC3 -> MAPK9/MAPK8/MAPK10
- SENP2 -| DVL3/DVL1
- 120510412 [TP53] ..> SIAH1
- SIAH1 --- CACYBP; CTNNB1
- CACYBP --- SKP1
- SKP1 --- TBL1XR1/TBL1X
- TBL1XR1/TBL1X --- APC/APC2
- TBL1XR1/TBL1X ubiquitinates CTNNB1
- APC/APC2 --- SKP1
- FBXW11/BTRC ubiquitinates CTNNB1
- FBXW11/BTRC --- SKP1
- SKP1 --- CUL1
- CUL1 --- RBX1
- CTNNBIP1 -| CTNNB1
- SOX17 -| TCF7 group
- CTBP1/CTBP2/120498735 [CTBP] -| TCF7 group
- TLE2 group (TLE2, TLE3, TLE1, 120498069 [GRO], 120512022 [GRO]) -| TCF7 group
- CTNND2 -| TCF7 group
- RHOA ..> MAPK9/MAPK8/MAPK10
- RHOA -+- DAAM2/DAAM1
- RHOA -> ROCK2
- DAAM2/DAAM1 --- DVL3/DVL1
- WNT11/120508698 [WNT11] -> FZD2 group
- FZD2 group --- GPC4; ROR1/ROR2; RYK
- INVS --- DVL3/DVL1
- WNT5A/WNT5B -> FZD2 group
- FZD2 group ..> PLCB2 group (PLCB2, PLCB1, PLCB4, 120505243 [PLCB])
- PLCB2 group is linked to CAMK2A group (CAMK2A, CAMK2D, CAMK2B, CAMK2G), PPP3CC group (PPP3CC, PPP3CA, PPP3CB, PPP3R1) and PRKCA via Calcium cation

Genes:
- PORCN (120504132): protein-serine O-palmitoleoyltransferase porcupine [K00181; EC 2.3.1.250]
- WNT1 (120499490): proto-oncogene Wnt-1 [K03209]
- WNT2B (120495924): protein Wnt-2b [K00182]
- WNT2 (120510800): protein Wnt-2 [K00182]
- WNT3 (120498325): proto-oncogene Wnt-3 [K00312]
- WNT3A (120510577): protein Wnt-3a [K00312]
- WNT4 (120498988): protein Wnt-4 [K00408]
- WNT5A (120495640): protein Wnt-5a isoform X1 [K00444]
- WNT5B (120501552): protein Wnt-5b isoform X1 [K00444]
- WNT6 (120496894): protein Wnt-6 [K00445]
- WNT7B (120501728): protein Wnt-7b [K00572]
- WNT7A (120502657): protein Wnt-7a [K00572]
- WNT8A (120498651): protein Wnt-8a [K00714]
- WNT8B (120501965): protein Wnt-8b [K00714]
- WNT9B (120498313): protein Wnt-9b [K01064]
- WNT9A (120510588): protein Wnt-9a [K01064]
- WNT10A (120496957): protein Wnt-10a [K01357]
- WNT11 (120500066): protein Wnt-11 isoform X1 [K01384]
- 120508698: protein Wnt-11b-2-like [K01384]
- WNT16 (120510698): protein Wnt-16 [K01558]
- CER1 (120512072): cerberus [K01645]
- NOTUM (120505491): palmitoleoyl-protein carboxylesterase NOTUM [K19882; EC 3.1.1.98]
- WIF1 (120499826): wnt inhibitory factor 1 [K01691]
- SOST (120496700): sclerostin [K16834]
- DKK2 (120502821): dickkopf-related protein 2 isoform X1 [K02165]
- DKK1 (120507268): dickkopf-related protein 1 [K02165]
- SERPINF1 (120507653): pigment epithelium-derived factor [K19614]
- SFRP1 (120505828): secreted frizzled-related protein 1 [K02166]
- SFRP2 (120497938): secreted frizzled-related protein 2 [K02176]
- FRZB (120511545): secreted frizzled-related protein 3 [K25481]
- SFRP4 (120504979): secreted frizzled-related protein 4 [K02185]
- SFRP5 (120502072): secreted frizzled-related protein 5 [K02222]
- RSPO1 (120511732): R-spondin-1 [K19471]
- RSPO2 (120500878): R-spondin-2 [K23097]
- RSPO3 (120501257): R-spondin-3 [K23098]
- RSPO4 (120507174): R-spondin-4 [K23099]
- LGR4 (120509860): leucine-rich repeat-containing G-protein coupled receptor 4 [K04309]
- LGR5 (120499771): leucine-rich repeat-containing G-protein coupled receptor 5 [K04308]
- LGR6 (120497305): leucine-rich repeat-containing G-protein coupled receptor 6 [K08399]
- RNF43 (120513458): E3 ubiquitin-protein ligase RNF43 [K15694; EC 2.3.2.27]
- ZNRF3 (120509584): E3 ubiquitin-protein ligase ZNRF3 isoform X1 [K16273; EC 2.3.2.27]
- FZD1 (120501302): frizzled-1 [K02432]
- FZD7 (120513978): frizzled-7 [K02432]
- FZD2 (120498323): frizzled-2 [K02235]
- FZD3 (120496838): frizzled-3 isoform X1 [K02329]
- FZD4 (120506604): frizzled-4 [K02354]
- FZD5 (120498345): frizzled-5 [K02375]
- FZD8 (120502801): frizzled-8 [K02375]
- FZD6 (120500802): frizzled-6 isoform X1 [K02376]
- FZD10 (120509780): frizzled-10 [K02842]
- FZD9 (120513432): frizzled-9 [K02842]
- LRP6 (120501589): low-density lipoprotein receptor-related protein 6 isoform X1 [K03068]
- LRP5 (120511388): low-density lipoprotein receptor-related protein 5 isoform X1 [K03068]
- BAMBI (120504069): BMP and activin membrane-bound inhibitor homolog [K10162]
- APCDD1 (120500850): protein APCDD1 [K25812]
- APCDD1L (120507114): protein APCDD1-like [K25812]
- CSNK1E (120510027): casein kinase I [K08960; EC 2.7.11.1]
- CCDC88C (120503754): protein Daple isoform X1 [K25811]
- DVL3 (120504239): segment polarity protein dishevelled homolog DVL-3 isoform X1 [K02353]
- DVL1 (120511085): segment polarity protein dishevelled homolog DVL-1 isoform X1 [K02353]
- 120500845: GSK-3-binding protein-like [K03096]
- CSNK2A1 (120507012): casein kinase II subunit alpha [K03097; EC 2.7.11.1]
- CSNK2A2 (120507992): casein kinase II subunit alpha' isoform X1 [K03097; EC 2.7.11.1]
- NKD1 (120508141): protein naked cuticle homolog 1 isoform X1 [K03213]
- 120498148: CXXC-type zinc finger protein 4 [K03344]
- CXXC4 (120499741): CXXC-type zinc finger protein 4 [K03344]
- SENP2 (120496449): sentrin-specific protease 2 isoform X1 [K03345; EC 3.4.22.68]
- GSK3B (120506458): glycogen synthase kinase-3 beta [K03083; EC 2.7.11.26]
- CTNNB1 (120504982): catenin beta-1 isoform X1 [K02105]
- AXIN1 (120513037): axin-1 isoform X1 [K02157]
- AXIN2 (120505632): axin-2 isoform X1 [K04385]
- APC (120500892): adenomatous polyposis coli protein isoform X1 [K02085]
- APC2 (120513460): adenomatous polyposis coli protein 2 [K02085]
- CSNK1A1 (120498553): casein kinase I isoform X1 [K08957; EC 2.7.11.1]
- TCF7 (120498623): transcription factor 7 [K02620]
- TCF7L1 (120505008): transcription factor 7-like 1 isoform X1 [K04490]
- TCF7L2 (120501961): transcription factor 7-like 2 isoform X1 [K04491]
- LEF1 (120502824): lymphoid enhancer-binding factor 1 isoform X1 [K04492]
- LZTS2 (120501995): leucine zipper putative tumor suppressor 2 [K26471]
- CTNNBIP1 (120511116): beta-catenin-interacting protein 1 isoform X1 [K04493]
- CBY1 (120510033): protein chibby homolog 1 isoform X1 [K23402]
- MCC (120500896): colorectal mutant cancer protein isoform X1 [K26734]
- SIRT1 (120496121): NAD-dependent protein deacetylase sirtuin-1 isoform X1 [K11411; EC 2.3.1.286]
- SOX17 (120499258): transcription factor SOX-17 [K04495]
- 120498735: C-terminal-binding protein 2 [K04496; EC 1.1.1.428]
- CTBP1 (120509346): C-terminal-binding protein 1 isoform X1 [K04496; EC 1.1.1.428]
- CTBP2 (120512748): C-terminal-binding protein 2 [K04496; EC 1.1.1.428]
- TLE2 (120498068): transducin-like enhancer protein 2 isoform X1 [K04497]
- 120498069: transducin-like enhancer protein 1 [K04497]
- TLE3 (120508900): transducin-like enhancer protein 3 isoform X1 [K04497]
- TLE1 (120511987): transducin-like enhancer protein 1 isoform X1 [K04497]
- 120512022: transducin-like enhancer protein 4 isoform X1 [K04497]
- CTNND2 (120504915): catenin delta-2 isoform X1 [K23491]
- EP300 (120510118): histone acetyltransferase p300 [K04498; EC 2.3.1.48]
- CREBBP (120513318): CREB-binding protein isoform X1 [K04498; EC 2.3.1.48]
- RUVBL1 (120495646): ruvB-like 1 [K04499; EC 5.6.2.4]
- 120501908: mothers against decapentaplegic homolog 4-like [K04501]
- SMAD4 (120513683): mothers against decapentaplegic homolog 4 isoform X1 [K04501]
- SMAD3 (120509187): mothers against decapentaplegic homolog 3 [K23605]
- MAP3K7 (120512386): mitogen-activated protein kinase kinase kinase 7 isoform X1 [K04427; EC 2.7.11.25]
- NLK (120507770): serine/threonine-protein kinase NLK isoform X1 [K04468; EC 2.7.11.24]
- MYC (120505192): myc proto-oncogene protein [K04377]
- JUN (120503126): transcription factor AP-1 [K04448]
- CCND1 (120509851): G1/S-specific cyclin-D1 [K04503]
- CCND2 (120501661): G1/S-specific cyclin-D2 [K10151]
- CCND3 (120495869): G1/S-specific cyclin-D3 isoform X1 [K10152]
- CCN4 (120505215): CCN family member 4 isoform X1 [K22471]
- PPARD (120495842): peroxisome proliferator-activated receptor delta isoform X1 [K04504]
- 120506744: matrix metalloproteinase-20-like [K01397; EC 3.4.24.23]
- PSEN1 (120500273): presenilin-1 isoform X1 [K04505; EC 3.4.23.-]
- PRKACB (120510816): cAMP-dependent protein kinase catalytic subunit beta isoform X1 [K04345; EC 2.7.11.11]
- 120510412: cellular tumor antigen p53-like [K04451]
- SIAH1 (120508152): E3 ubiquitin-protein ligase SIAH1 [K04506; EC 2.3.2.27]
- CACYBP (120512222): calcyclin-binding protein [K04507]
- SKP1 (120498602): S-phase kinase-associated protein 1 isoform X1 [K03094]
- TBL1XR1 (120504217): F-box-like/WD repeat-containing protein TBL1XR1 [K04508]
- TBL1X (120504574): F-box-like/WD repeat-containing protein TBL1X [K04508]
- FBXW11 (120497674): F-box/WD repeat-containing protein 11 isoform X1 [K03362]
- BTRC (120501945): F-box/WD repeat-containing protein 1A isoform X1 [K03362]
- CUL1 (120504992): cullin-1 [K03347]
- RBX1 (120510088): E3 ubiquitin-protein ligase RBX1 [K03868; EC 2.3.2.32]
- GPC4 (120506199): glypican-4 [K08110]
- ROR1 (120503289): inactive tyrosine-protein kinase transmembrane receptor ROR1 [K05122; EC 2.7.10.1]
- ROR2 (120509502): tyrosine-protein kinase transmembrane receptor ROR2 isoform X1 [K05123; EC 2.7.10.1]
- RYK (120496462): tyrosine-protein kinase RYK isoform X1 [K05128; EC 2.7.10.1]
- VANGL2 (120505078): vang-like protein 2 [K04510]
- VANGL1 (120506434): vang-like protein 1 [K04510]
- PRICKLE2 (120495620): prickle-like protein 2 isoform X1 [K04511]
- PRICKLE1 (120510751): prickle-like protein 1 [K04511]
- INVS (120502999): inversin [K19626]
- DAAM2 (120496989): disheveled-associated activator of morphogenesis 2 isoform X1 [K04512]
- DAAM1 (120513522): disheveled-associated activator of morphogenesis 1 isoform X1 [K04512]
- RHOA (120513976): transforming protein RhoA [K04513]
- ROCK2 (120505313): rho-associated protein kinase 2 isoform X1 [K17388; EC 2.7.11.39]
- RAC1 (120512867): ras-related C3 botulinum toxin substrate 1 [K04392]
- RAC2 (120510095): ras-related C3 botulinum toxin substrate 2 isoform X1 [K07860]
- RAC3 (120505627): ras-related C3 botulinum toxin substrate 3 isoform X1 [K07861]
- MAPK9 (120498451): mitogen-activated protein kinase 9 isoform X1 [K04440; EC 2.7.11.24]
- MAPK8 (120502221): mitogen-activated protein kinase 8 isoform X1 [K04440; EC 2.7.11.24]
- MAPK10 (120502789): mitogen-activated protein kinase 10 isoform X1 [K04440; EC 2.7.11.24]
- PLCB2 (120500956): 1-phosphatidylinositol 4,5-bisphosphate phosphodiesterase beta-2 isoform X1 [K05858; EC 3.1.4.11]
- 120505243: 1-phosphatidylinositol 4,5-bisphosphate phosphodiesterase beta-3-like [K05858; EC 3.1.4.11]
- PLCB1 (120505902): 1-phosphatidylinositol 4,5-bisphosphate phosphodiesterase beta-1 isoform X1 [K05858; EC 3.1.4.11]
- PLCB4 (120505967): 1-phosphatidylinositol 4,5-bisphosphate phosphodiesterase beta-4 isoform X1 [K05858; EC 3.1.4.11]
- CAMK2A (120498441): calcium/calmodulin-dependent protein kinase type II subunit alpha isoform X1 [K04515; EC 2.7.11.17]
- CAMK2D (120502800): calcium/calmodulin-dependent protein kinase type II subunit delta isoform X1 [K04515; EC 2.7.11.17]
- CAMK2B (120505381): calcium/calmodulin-dependent protein kinase type II subunit beta isoform X1 [K04515; EC 2.7.11.17]
- CAMK2G (120510919): calcium/calmodulin-dependent protein kinase type II subunit gamma isoform X1 [K04515; EC 2.7.11.17]
- PPP3CC (120497150): serine/threonine-protein phosphatase 2B catalytic subunit gamma isoform isoform X1 [K04348; EC 3.1.3.16]
- PPP3CA (120498833): serine/threonine-protein phosphatase 2B catalytic subunit alpha isoform isoform X1 [K04348; EC 3.1.3.16]
- PPP3CB (120510950): serine/threonine-protein phosphatase 2B catalytic subunit beta isoform isoform X1 [K04348; EC 3.1.3.16]
- PPP3R1 (120506889): calcineurin subunit [K06268]
- PRKCA (120505424): protein kinase [K02677; EC 2.7.11.13]

The pathway described above: Wnt signaling pathway - Passer montanus (Eurasian tree sparrow)
KEGG pathway pmoa04310
Class: Environmental Information Processing > Signal transduction
